Novobiocin biosynthesis - Aminipila luticellarii
KEGG pathway amij00401
Organism: Aminipila luticellarii (Prokaryotes > Bacteria > Clostridia > Aminipila)
The steps and any description are KEGG's general ones. This genome's genes are matched to them by orthology.
Class: Metabolism > Biosynthesis of other secondary metabolites

[Reactions]
* L-Tyrosine <=> 3-(4-Hydroxyphenyl)pyruvate. L-Tyrosine + 2-Oxoglutarate <=> 3-(4-Hydroxyphenyl)pyruvate + L-Glutamate (R00734, EC 2.6.1.1, 2.6.1.9). Catalysed by aspartate aminotransferase: EQM06_06145; histidinol-phosphate aminotransferase: EQM06_00635, EQM06_08375; aspartate aminotransferase: EQM06_02710, EQM06_03840.
* Prephenate => 3-(4-Hydroxyphenyl)pyruvate. Prephenate + NAD+ <=> 3-(4-Hydroxyphenyl)pyruvate + CO2 + NADH + H+ (R01728, EC 1.3.1.12). Catalysed by prephenate dehydrogenase: EQM06_00340.
